# Citrate cycle (TCA cycle) - Candidatus Bipolaricaulis sibiricus
KEGG pathway bih00020
Organism: Candidatus Bipolaricaulis sibiricus (Prokaryotes > Bacteria > Bacteria incertae sedis > Bipolaricaulis)
The steps and any description are KEGG's general ones. This genome's genes are matched to them by orthology.
Class: Metabolism > Carbohydrate metabolism

[Citrate cycle (TCA cycle, Krebs cycle) (module M00009, partly present)]
1) Acetyl-CoA + Oxaloacetate <=> Citrate. Reaction R00351. No gene is listed for this step.
2) Citrate <=> Isocitrate. Citrate <=> cis-Aconitate + H2O (R01325, EC 4.2.1.3). Catalysed by aconitate hydratase A / 2-methylisocitrate dehydratase: BIP78_1174. Then: Isocitrate <=> cis-Aconitate + H2O (R01900, EC 4.2.1.3). Catalysed by aconitate hydratase A / 2-methylisocitrate dehydratase: BIP78_1174. Alternatively: Citrate <=> Isocitrate (R01324, EC 4.2.1.3). Catalysed by aconitate hydratase A / 2-methylisocitrate dehydratase: BIP78_1174.
3) Isocitrate => 2-Oxoglutarate. Isocitrate + NADP+ <=> Oxalosuccinate + NADPH + H+ (R01899, EC 1.1.1.42). Catalysed by isocitrate dehydrogenase: BIP78_1176. Then: Oxalosuccinate <=> 2-Oxoglutarate + CO2 (R00268, EC 1.1.1.42). Catalysed by isocitrate dehydrogenase: BIP78_1176. Alternatively: Isocitrate + NADP+ <=> 2-Oxoglutarate + CO2 + NADPH + H+ (R00267, EC 1.1.1.42). Catalysed by isocitrate dehydrogenase: BIP78_1176.
4) 2-Oxoglutarate + Enzyme N6-(lipoyl)lysine => [Dihydrolipoyllysine-residue succinyltransferase] S-succinyldihydrolipoyllysine. Reaction R00621 then R03316 or R01700. No gene is listed for this step.
5) [Dihydrolipoyllysine-residue succinyltransferase] S-succinyldihydrolipoyllysine <=> Succinyl-CoA + Enzyme N6-(dihydrolipoyl)lysine. Reaction R02570. No gene is listed for this step.
6) Enzyme N6-(dihydrolipoyl)lysine <=> Enzyme N6-(lipoyl)lysine. Enzyme N6-(dihydrolipoyl)lysine + NAD+ <=> Enzyme N6-(lipoyl)lysine + NADH + H+ (R07618, EC 1.8.1.4). Catalysed by dihydrolipoyl dehydrogenase: BIP78_1474.
- Alternative to steps 4-5: 2-Oxoglutarate <=> Succinyl-CoA. 2 Reduced ferredoxin + Succinyl-CoA + CO2 + 2 H+ <=> 2 Oxidized ferredoxin + 2-Oxoglutarate + CoA (R01197, EC 1.2.7.11, 1.2.7.3). Catalysed by 2-oxoglutarate/2-oxoacid ferredoxin oxidoreductase subunit alpha: BIP78_0143, BIP78_0190, BIP78_1132, BIP78_1369; 2-oxoglutarate/2-oxoacid ferredoxin oxidoreductase subunit beta: BIP78_0141, BIP78_0191, BIP78_1131, BIP78_1370; 2-oxoglutarate ferredoxin oxidoreductase subunit delta: BIP78_0144, BIP78_1368; 2-oxoglutarate ferredoxin oxidoreductase subunit gamma: BIP78_0156, BIP78_1130, BIP78_1372.
7) Succinyl-CoA <=> Succinate. ATP + Succinate + CoA <=> ADP + Orthophosphate + Succinyl-CoA (R00405, EC 6.2.1.5). Catalysed by succinyl-CoA synthetase alpha subunit: BIP78_0361; succinyl-CoA synthetase beta subunit: BIP78_0817.
8) Succinate <=> Fumarate. Reaction R02164. No gene is listed for this step.
9) Fumarate <=> (S)-Malate. (S)-Malate <=> Fumarate + H2O (R01082, EC 4.2.1.2). Catalysed by fumarate hydratase subunit alpha: BIP78_0140; fumarate hydratase subunit beta: BIP78_0139.
10) (S)-Malate => Oxaloacetate. Reaction R00342 or R00361. No gene is listed for this step.

[Further reactions]
- Pyruvate <=> Acetyl-CoA. 2 Reduced ferredoxin + Acetyl-CoA + CO2 + 2 H+ <=> 2 Oxidized ferredoxin + Pyruvate + CoA (R01196, EC 1.2.7.1, 1.2.7.11). Catalysed by pyruvate ferredoxin oxidoreductase alpha subunit: BIP78_1391; pyruvate ferredoxin oxidoreductase beta subunit: BIP78_1390; pyruvate ferredoxin oxidoreductase delta subunit: BIP78_1392; 2-oxoglutarate/2-oxoacid ferredoxin oxidoreductase subunit alpha: BIP78_0143, BIP78_0190, BIP78_1132, BIP78_1369; 2-oxoglutarate/2-oxoacid ferredoxin oxidoreductase subunit beta: BIP78_0141, BIP78_0191, BIP78_1131, BIP78_1370.
- Acetyl-CoA + Oxaloacetate <=> Citrate. ATP + Citrate + CoA <=> ADP + Orthophosphate + Acetyl-CoA + Oxaloacetate (R00352, EC 2.3.3.8). Catalysed by ATP-citrate lyase alpha-subunit: BIP78_1178; ATP-citrate lyase beta-subunit: BIP78_1177.
- Oxaloacetate => Phosphoenolpyruvate. ATP + Oxaloacetate <=> ADP + Phosphoenolpyruvate + CO2 (R00341, EC 4.1.1.49). Catalysed by phosphoenolpyruvate carboxykinase (ATP): BIP78_1463.
- Pyruvate => Oxaloacetate. ATP + Pyruvate + HCO3- <=> ADP + Orthophosphate + Oxaloacetate (R00344, EC 6.4.1.1). Catalysed by pyruvate carboxylase subunit B: BIP78_0522.
